A KEGG organism pathway
Organism: Chlorocebus sabaeus (green monkey) (Eukaryotes > Animals > Mammals > Primates)
The steps and any description are KEGG's general ones. This genome's genes are matched to them by orthology.

Interactions and regulation (reference wiring, genes placed by orthology)
  Key: -> activation, -| inhibition, => induced expression, =| repressed expression, --- binding, -+- dissociation, ..> indirect effect, -/- lost interaction, ... state change.
  BRAF -> MAP2K1/MAP2K2 (phosphorylation)
  MAP2K1/MAP2K2 -> MAPK1/MAPK3 (phosphorylation)
  MAPK1/MAPK3 => CCND1; CDK4
  EGF group (EGF, FGF1, FGF2, FGF10, FGF20, FGF17, FGF8, FGF6, FGF16, FGF22, FGF5, FGF18, FGF7, FGF3, FGF4, FGF9, FGF19, FGF21, FGF23, PDGFA, PDGFB, PDGFC, PDGFD, IGF1, HGF) -> EGFR group (EGFR, FGFR1, PDGFRA, IGF1R, PDGFRB, MET)
  EGFR group -> HRAS/KRAS/NRAS
  HRAS/KRAS/NRAS -> BRAF/RAF1/ARAF; PIK3CA group (PIK3CA, PIK3CD, PIK3CB, PIK3R1, PIK3R3, PIK3R2)
  PIK3CA group -> AKT1/AKT3/AKT2 via Phosphatidylinositol-3,4,5-trisphosphate
  AKT1/AKT3/AKT2 -| BAD
  BRAF/RAF1/ARAF -> MAP2K1/MAP2K2 (phosphorylation)
  PTEN -/- Phosphatidylinositol-3,4,5-trisphosphate
  103219354 [CDKN2A] -/- MDM2
  MDM2 -| TP53
  TP53 => CDKN1A
  CDKN1A -| the complex of CDK4/CDK6 + CCND1
  the complex of CDK4/CDK6 + CCND1 phosphorylates RB1
  NRAS -> BRAF/RAF1/ARAF; PIK3CA group
  103219354 [CDKN2A] -/- the complex of CDK4/CDK6 + CCND1
  TP53 -/- CDKN1A; GADD45G/GADD45A/GADD45B; BAX; BAK1; DDB2; POLK
  E2F1/E2F2/E2F3 -+- RB1

Genes
  PIK3CA (103221212): phosphatidylinositol-4,5-bisphosphate 3-kinase catalytic subunit alpha [K00922; EC 2.7.1.153]
  PIK3CD (103225637): phosphatidylinositol-4,5-bisphosphate 3-kinase catalytic subunit delta [K00922; EC 2.7.1.153]
  PIK3CB (103241599): phosphatidylinositol-4,5-bisphosphate 3-kinase catalytic subunit beta [K00922; EC 2.7.1.153]
  PTEN (103216211): phosphatase and tensin homolog [K01110; EC 3.1.3.16, 3.1.3.48, 3.1.3.67]
  CDK4 (103238589): cyclin dependent kinase 4 [K02089; EC 2.7.11.22]
  CDK6 (103226555): cyclin dependent kinase 6 [K02091; EC 2.7.11.22]
  BAD (103233293): BCL2 associated agonist of cell death [K02158]
  BAX (103235004): BCL2 associated X, apoptosis regulator [K02159]
  PIK3R1 (103222594): phosphoinositide-3-kinase regulatory subunit 1 [K02649]
  PIK3R3 (103224900): phosphoinositide-3-kinase regulatory subunit 3 [K02649]
  PIK3R2 (103234391): phosphoinositide-3-kinase regulatory subunit 2 [K02649]
  HRAS (103246363): HRas proto-oncogene, GTPase [K02833]
  POLK (103223255): DNA polymerase kappa [K03511; EC 2.7.7.7]
  EGF (103236114): epidermal growth factor [K04357]
  FGF10 (103215226): fibroblast growth factor 10 [K04358]
  FGF20 (103215381): fibroblast growth factor 20 [K04358]
  FGF17 (103215436): fibroblast growth factor 17 [K04358]
  FGF8 (103216414): fibroblast growth factor 8 [K04358]
  FGF6 (103218416): fibroblast growth factor 6 [K04358]
  FGF16 (103232230): fibroblast growth factor 16 [K04358]
  FGF22 (103233582): fibroblast growth factor 22 [K04358]
  FGF5 (103235869): fibroblast growth factor 5 [K04358]
  FGF18 (103244968): fibroblast growth factor 18 [K04358]
  FGF7 (103245650): fibroblast growth factor 7 [K04358]
  FGF3 (103246179): fibroblast growth factor 3 [K04358]
  FGF4 (103246230): fibroblast growth factor 4 [K04358]
  FGF9 (103248989): fibroblast growth factor 9 [K04358]
  PDGFA (103246906): platelet derived growth factor subunit [K04359]
  EGFR (103226055): epidermal growth factor receptor [K04361; EC 2.7.10.1]
  FGFR1 (103215648): fibroblast growth factor receptor 1 [K04362; EC 2.7.10.1]
  PDGFRA (103235675): platelet derived growth factor receptor alpha [K04363; EC 2.7.10.1]
  BRAF (103227022): B-Raf proto-oncogene, serine/threonine kinase [K04365; EC 2.7.11.1]
  RAF1 (103228031): Raf-1 proto-oncogene, serine/threonine kinase [K04366; EC 2.7.11.1]
  MAP2K1 (103245451): mitogen-activated protein kinase kinase 1 [K04368; EC 2.7.12.2]
  MAP2K2 (103233717): mitogen-activated protein kinase kinase 2 [K04369; EC 2.7.12.2]
  MAPK1 (103222941): mitogen-activated protein kinase 1 [K04371; EC 2.7.11.24]
  MAPK3 (103230532): mitogen-activated protein kinase 3 [K04371; EC 2.7.11.24]
  GADD45G (103219731): growth arrest and DNA damage inducible gamma [K04402]
  GADD45A (103224652): growth arrest and DNA damage inducible alpha [K04402]
  GADD45B (103233650): growth arrest and DNA damage inducible beta [K04402]
  TP53 (103242323): tumor protein p53 [K04451]
  AKT1 (103229784): AKT serine/threonine kinase 1 [K04456; EC 2.7.11.1]
  AKT3 (103230869): AKT serine/threonine kinase 3 [K04456; EC 2.7.11.1]
  AKT2 (103234702): AKT serine/threonine kinase 2 [K04456; EC 2.7.11.1]
  CCND1 (103246489): cyclin D1 [K04503]
  IGF1R (103231259): insulin like growth factor 1 receptor [K05087; EC 2.7.10.1]
  PDGFRB (103244790): platelet derived growth factor receptor beta [K05089; EC 2.7.10.1]
  MET (103226771): MET proto-oncogene, receptor tyrosine kinase [K05099; EC 2.7.10.1]
  PDGFC (103236438): platelet derived growth factor [K05450]
  PDGFD (103248362): platelet derived growth factor [K05450]
  IGF1 (103238957): insulin like growth factor 1 [K05459]
  HGF (103226643): hepatocyte growth factor [K05460]
  CDH1 (103233229): cadherin 1 [K05689]
  RB1 (103214406): RB transcriptional corepressor 1 [K06618]
  E2F3 (103222084): E2F transcription factor 3 [K06620]
  103219354: cyclin-dependent kinase inhibitor 2A [K06621]
  CDKN1A (103221583): cyclin dependent kinase inhibitor 1A [K06625]
  MDM2 (103238687): MDM2 proto-oncogene [K06643; EC 2.3.2.27]
  KRAS (103218763): KRAS proto-oncogene, GTPase [K07827]
  NRAS (103224167): neuroblastoma RAS viral oncogene homolog [K07828]
  ARAF (103231895): A-Raf proto-oncogene, serine/threonine kinase [K08845; EC 2.7.11.1]
  E2F2 (103225395): E2F transcription factor 2 [K09389]
  MITF (103227882): melanogenesis associated transcription factor [K09455]
  DDB2 (103236219): damage specific DNA binding protein 2 [K10140]
  BAK1 (103221651): BCL2 antagonist/killer 1 [K14021]
  PDGFB (103223339): platelet derived growth factor subunit [K17386]
  E2F1 (103248605): E2F transcription factor 1 [K17454]
  FGF1 (103244714): fibroblast growth factor 1 [K18496]
  FGF2 (103236710): fibroblast growth factor 2 [K18497]
  FGF23 (103218414): fibroblast growth factor 23 [K22428]
  FGF21 (103234997): fibroblast growth factor 21 [K22429]
  FGF19 (103246343): fibroblast growth factor 19 [K22603]

Name of this pathway: Melanoma - Chlorocebus sabaeus (green monkey)
KEGG pathway csab05218
Class: Human Diseases > Cancer: specific types
